Protein neddylation in Pipistrellus kuhlii

Class: Protein modification. Proteins placed by automatic annotation (unreviewed entries).

Other members. Genes: mPipKuh1_012097 (A0A7J7V0S3), mPipKuh1_018332 (A0A7J7WEU3)
